A KEGG organism pathway
Organism: Cardiocondyla obscurior (Eukaryotes > Animals > Insects > Hymenoptera)
The steps and any description are KEGG's general ones. This genome's genes are matched to them by orthology.
Only part of this genome's gene assignments is listed here.

[Reactions]
- 1D-myo-Inositol 3-phosphate => myo-Inositol. 1D-myo-Inositol 3-phosphate + H2O <=> myo-Inositol + Orthophosphate (R01187, EC 3.1.3.25). Catalysed by myo-inositol-1(or 4)-monophosphatase: 139106997.
- myo-Inositol + CDP-diacylglycerol => 1-Phosphatidyl-D-myo-inositol. CDP-diacylglycerol + myo-Inositol <=> CMP + 1-Phosphatidyl-D-myo-inositol (R01802, EC 2.7.8.11). Catalysed by CDP-diacylglycerol--inositol 3-phosphatidyltransferase: Pis (139104467).
- 1-Phosphatidyl-D-myo-inositol => 1,2-Diacyl-sn-glycerol + Inositol 1-phosphate. 1-Phosphatidyl-D-myo-inositol + H2O <=> Inositol 1-phosphate + 1,2-Diacyl-sn-glycerol (R03332, EC 3.1.4.11). Catalysed by phosphatidylinositol phospholipase C, gamma-1: Sl (139108955); phosphatidylinositol phospholipase C, epsilon: 139104650.
- Inositol 1-phosphate => myo-Inositol. Inositol 1-phosphate + H2O <=> myo-Inositol + Orthophosphate (R01185, EC 3.1.3.25). Catalysed by myo-inositol-1(or 4)-monophosphatase: 139106997.
- 1,2-Diacyl-sn-glycerol => Phosphatidate. ATP + 1,2-Diacyl-sn-glycerol <=> ADP + Phosphatidate (R02240, EC 2.7.1.107). Catalysed by diacylglycerol kinase (ATP): 139102324, Dgk (139107822), Rdga (139109969), Dgkepsilon (139112457), 139113234.
- Phosphatidate => CDP-diacylglycerol. CTP + Phosphatidate <=> Diphosphate + CDP-diacylglycerol (R01799, EC 2.7.7.41). Catalysed by phosphatidate cytidylyltransferase: Cds (139102078).
- 1-Phosphatidyl-D-myo-inositol => 1-Phosphatidyl-1D-myo-inositol 4-phosphate. ATP + 1-Phosphatidyl-D-myo-inositol <=> ADP + 1-Phosphatidyl-1D-myo-inositol 4-phosphate (R03361, EC 2.7.1.67). Catalysed by phosphatidylinositol 4-kinase A: Pi4kiiialpha (139113233); phosphatidylinositol 4-kinase type 2: 139105559; phosphatidylinositol 4-kinase B: Fwd (139101194).
- 1-Phosphatidyl-1D-myo-inositol 4-phosphate => 1-Phosphatidyl-D-myo-inositol 4,5-bisphosphate. ATP + 1-Phosphatidyl-1D-myo-inositol 4-phosphate <=> ADP + 1-Phosphatidyl-D-myo-inositol 4,5-bisphosphate (R03469, EC 2.7.1.68). Catalysed by 1-phosphatidylinositol-4-phosphate 5-kinase: Pip5k59b (139113095).
- 1-Phosphatidyl-D-myo-inositol 4,5-bisphosphate => D-myo-Inositol 1,4,5-trisphosphate + 1,2-Diacyl-sn-glycerol. 1-Phosphatidyl-D-myo-inositol 4,5-bisphosphate + H2O <=> D-myo-Inositol 1,4,5-trisphosphate + 1,2-Diacyl-sn-glycerol (R03435, EC 3.1.4.11). Catalysed by phosphatidylinositol phospholipase C, gamma-1: Sl; phosphatidylinositol phospholipase C, epsilon: 139104650.
- D-myo-Inositol 1,4,5-trisphosphate => 1D-myo-Inositol 1,4-bisphosphate. D-myo-Inositol 1,4,5-trisphosphate + H2O <=> 1D-myo-Inositol 1,4-bisphosphate + Orthophosphate (R03394, EC 3.1.3.56). Catalysed by inositol polyphosphate 5-phosphatase INPP5A: 5ptasei (139103164).
- 1D-myo-Inositol 1,4-bisphosphate => myo-Inositol 4-phosphate. 1D-myo-Inositol 1,3,4-trisphosphate + H2O <=> D-myo-Inositol 3,4-bisphosphate + Orthophosphate (R03427, EC 3.1.3.57). Catalysed by inositol polyphosphate 1-phosphatase: Ipp (139101327).
- myo-Inositol 4-phosphate => myo-Inositol. myo-Inositol 4-phosphate + H2O <=> myo-Inositol + Orthophosphate (R01186, EC 3.1.3.25). Catalysed by myo-inositol-1(or 4)-monophosphatase: 139106997.
- D-myo-Inositol 1,4,5-trisphosphate => 1D-myo-Inositol 1,3,4,5-tetrakisphosphate. ATP + D-myo-Inositol 1,4,5-trisphosphate <=> ADP + 1D-myo-Inositol 1,3,4,5-tetrakisphosphate (R03433, EC 2.7.1.127). Catalysed by 1D-myo-inositol-triphosphate 3-kinase: Ip3k1 (139101603).
- 1D-myo-Inositol 1,3,4,5-tetrakisphosphate => 1D-myo-Inositol 1,3,4-trisphosphate. 1D-myo-Inositol 1,3,4,5-tetrakisphosphate + H2O <=> 1D-myo-Inositol 1,3,4-trisphosphate + Orthophosphate (R03430, EC 3.1.3.56). Catalysed by inositol polyphosphate 5-phosphatase INPP5A: 5ptasei.
- 1D-myo-Inositol 1,3,4-trisphosphate => D-myo-Inositol 3,4-bisphosphate. 1D-myo-Inositol 1,4-bisphosphate + H2O <=> myo-Inositol 4-phosphate + Orthophosphate (R03393, EC 3.1.3.57). Catalysed by inositol polyphosphate 1-phosphatase: Ipp.
- 1D-myo-Inositol 1,3,4-trisphosphate => 1D-myo-Inositol 1,3,4,6-tetrakisphosphate. ATP + 1D-myo-Inositol 1,3,4-trisphosphate <=> ADP + 1D-myo-Inositol 1,3,4,6-tetrakisphosphate (R03429, EC 2.7.1.159). Catalysed by inositol-1,3,4-trisphosphate 5/6-kinase / inositol-tetrakisphosphate 1-kinase: 139103859.
- 1D-myo-Inositol 1,3,4,6-tetrakisphosphate => 1D-myo-Inositol 1,3,4,5,6-pentakisphosphate. ATP + 1D-myo-Inositol 1,3,4,6-tetrakisphosphate <=> ADP + 1D-myo-Inositol 1,3,4,5,6-pentakisphosphate (R03478, EC 2.7.1.140). Catalysed by inositol-polyphosphate multikinase: Ipk2 (139106307).
- 1D-myo-Inositol 1,3,4,5,6-pentakisphosphate => Phytic acid. Phytic acid + ADP <=> 1D-myo-Inositol 1,3,4,5,6-pentakisphosphate + ATP (R05202, EC 2.7.1.158). Catalysed by inositol-pentakisphosphate 2-kinase: Ipk1 (139107086).
- Phytic acid => 1-Diphosinositol pentakisphosphate. ATP + Phytic acid <=> ADP + 1-Diphosinositol pentakisphosphate (R05799, EC 2.7.4.24). Catalysed by inositol-hexakisphosphate/diphosphoinositol-pentakisphosphate 1-kinase: L(1)g0196 (139112167).
- 5-PP-InsP5 => 1D-myo-Inositol 1,5-bis(diphosphate) 2,3,4,6-tetrakisphosphate. ATP + 5-PP-InsP5 <=> ADP + 1D-myo-Inositol 1,5-bis(diphosphate) 2,3,4,6-tetrakisphosphate (R08964, EC 2.7.4.24). Catalysed by inositol-hexakisphosphate/diphosphoinositol-pentakisphosphate 1-kinase: L(1)g0196.
- 1D-myo-Inositol 1,3,4,5-tetrakisphosphate => 1D-myo-Inositol 1,3,4,5,6-pentakisphosphate. ATP + 1D-myo-Inositol 1,3,4,5-tetrakisphosphate <=> ADP + 1D-myo-Inositol 1,3,4,5,6-pentakisphosphate (R10953, EC 2.7.1.151). Catalysed by inositol-polyphosphate multikinase: Ipk2.
- D-myo-Inositol 1,4,5-trisphosphate => 1D-myo-Inositol 1,4,5,6-tetrakisphosphate. ATP + D-myo-Inositol 1,4,5-trisphosphate <=> ADP + 1D-myo-Inositol 1,4,5,6-tetrakisphosphate (R05800, EC 2.7.1.151). Catalysed by inositol-polyphosphate multikinase: Ipk2.
- 1D-myo-Inositol 1,4,5,6-tetrakisphosphate => 1D-myo-Inositol 1,3,4,5,6-pentakisphosphate. ATP + 1D-myo-Inositol 1,4,5,6-tetrakisphosphate <=> ADP + 1D-myo-Inositol 1,3,4,5,6-pentakisphosphate (R05801, EC 2.7.1.151). Catalysed by inositol-polyphosphate multikinase: Ipk2.
- 1-Phosphatidyl-D-myo-inositol 4,5-bisphosphate => 1-Phosphatidyl-1D-myo-inositol 4-phosphate. 1-Phosphatidyl-D-myo-inositol 4,5-bisphosphate + H2O <=> 1-Phosphatidyl-1D-myo-inositol 4-phosphate + Orthophosphate (R04404, EC 3.1.3.36). Catalysed by inositol polyphosphate 5-phosphatase INPP5B/F: Ocrl (139102439); inositol polyphosphate 5-phosphatase INPP5E: Inpp5e (139109221); synaptojanin: Synj (139108595).
- 1-Phosphatidyl-1D-myo-inositol 4-phosphate => 1-Phosphatidyl-1D-myo-inositol 3,4-bisphosphate. ATP + 1-Phosphatidyl-1D-myo-inositol 4-phosphate <=> ADP + 1-Phosphatidyl-1D-myo-inositol 3,4-bisphosphate (R05795, EC 2.7.1.154). Catalysed by phosphatidylinositol-4-phosphate 3-kinase: Pi3k68d (139109384); phosphoinositide-3-kinase regulatory subunit alpha/beta/delta: Pi3k21b (139103070).
- 1-Phosphatidyl-1D-myo-inositol 3-phosphate => 1-Phosphatidyl-D-myo-inositol. 1-Phosphatidyl-1D-myo-inositol 3-phosphate + H2O <=> 1-Phosphatidyl-D-myo-inositol + Orthophosphate (R03363, EC 3.1.3.67). Catalysed by phosphatidylinositol-3,4,5-trisphosphate 3-phosphatase and dual-specificity protein phosphatase PTEN: Pten (139107104).
- 1-Phosphatidyl-D-myo-inositol => 1-Phosphatidyl-1D-myo-inositol 3-phosphate. ATP + 1-Phosphatidyl-D-myo-inositol <=> ADP + 1-Phosphatidyl-1D-myo-inositol 3-phosphate (R03362, EC 2.7.1.137, 2.7.1.154). Catalysed by phosphatidylinositol 3-kinase: Pi3k59f (139106826); phosphatidylinositol-4-phosphate 3-kinase: Pi3k68d; phosphoinositide-3-kinase regulatory subunit alpha/beta/delta: Pi3k21b.
- 1-Phosphatidyl-1D-myo-inositol 3-phosphate => 1-Phosphatidyl-1D-myo-inositol 3,5-bisphosphate. ATP + 1-Phosphatidyl-1D-myo-inositol 3-phosphate <=> ADP + 1-Phosphatidyl-1D-myo-inositol 3,5-bisphosphate (R05802, EC 2.7.1.150). Catalysed by 1-phosphatidylinositol-3-phosphate 5-kinase: Fab1 (139106008).
- 1-Phosphatidyl-1D-myo-inositol 3,5-bisphosphate => 1-Phosphatidyl-1D-myo-inositol 5-phosphate. 1-Phosphatidyl-1D-myo-inositol 3,5-bisphosphate + H2O <=> 1-Phosphatidyl-1D-myo-inositol 5-phosphate + Orthophosphate (R10928, EC 3.1.3.95). Catalysed by myotubularin-related protein 1/2: Mtm (139109225); myotubularin-related protein 3/4: 139105573; myotubularin-related protein 6/7/8: Mtmr6 (139108287); myotubularin-related protein 14: Edtp (139102781).
- 1-Phosphatidyl-1D-myo-inositol 5-phosphate => 1-Phosphatidyl-D-myo-inositol 4,5-bisphosphate. ATP + 1-Phosphatidyl-1D-myo-inositol 5-phosphate <=> ADP + 1-Phosphatidyl-D-myo-inositol 4,5-bisphosphate (R05803, EC 2.7.1.149). Catalysed by 1-phosphatidylinositol-5-phosphate 4-kinase: Pip4k (139107995).
- 1-Phosphatidyl-D-myo-inositol 4,5-bisphosphate => Phosphatidylinositol-3,4,5-trisphosphate. ATP + 1-Phosphatidyl-D-myo-inositol 4,5-bisphosphate <=> ADP + Phosphatidylinositol-3,4,5-trisphosphate (R04545, EC 2.7.1.153). Catalysed by phosphatidylinositol-4,5-bisphosphate 3-kinase catalytic subunit alpha/beta/delta: Pi3k92e (139113320); phosphoinositide-3-kinase regulatory subunit alpha/beta/delta: Pi3k21b.
- Phosphatidylinositol-3,4,5-trisphosphate => 1-Phosphatidyl-D-myo-inositol 4,5-bisphosphate. Phosphatidylinositol-3,4,5-trisphosphate + H2O <=> 1-Phosphatidyl-D-myo-inositol 4,5-bisphosphate + Orthophosphate (R04513, EC 3.1.3.67). Catalysed by phosphatidylinositol-3,4,5-trisphosphate 3-phosphatase and dual-specificity protein phosphatase PTEN: Pten.
- 1-Phosphatidyl-D-myo-inositol 4,5-bisphosphate => 1-Phosphatidyl-1D-myo-inositol 5-phosphate. 1-Phosphatidyl-D-myo-inositol 4,5-bisphosphate + H2O <=> 1-Phosphatidyl-1D-myo-inositol 5-phosphate + Orthophosphate (R08981, EC 3.1.3.78). Catalysed by phosphatidylinositol-4,5-bisphosphate 4-phosphatase: 139110357.
- Phosphatidylinositol-3,4,5-trisphosphate => 1-Phosphatidyl-1D-myo-inositol 3,4-bisphosphate. Phosphatidylinositol-3,4,5-trisphosphate + H2O <=> 1-Phosphatidyl-1D-myo-inositol 3,4-bisphosphate + Orthophosphate (R09827, EC 3.1.3.36). Catalysed by inositol polyphosphate 5-phosphatase INPP5B/F: Ocrl; inositol polyphosphate 5-phosphatase INPP5E: Inpp5e; synaptojanin: Synj.
- 1-Phosphatidyl-1D-myo-inositol 4-phosphate => 1,2-Diacyl-sn-glycerol + 1D-myo-Inositol 1,4-bisphosphate. 1-Phosphatidyl-1D-myo-inositol 4-phosphate + H2O <=> 1D-myo-Inositol 1,4-bisphosphate + 1,2-Diacyl-sn-glycerol (R10952, EC 3.1.4.11). Catalysed by phosphatidylinositol phospholipase C, gamma-1: Sl; phosphatidylinositol phospholipase C, epsilon: 139104650.
- 1-Phosphatidyl-1D-myo-inositol 4-phosphate => 1-Phosphatidyl-D-myo-inositol. 1-Phosphatidyl-1D-myo-inositol 4-phosphate + H2O <=> 1-Phosphatidyl-D-myo-inositol + Orthophosphate (R11680, EC 3.1.3.-). Catalysed by phosphatidylinositol 4-phosphatase: Sac1 (139102836); phosphatidylinositol 4-phosphatase: Sp3 (139113199).
- 1-Phosphatidyl-D-myo-inositol => 1-Phosphatidyl-1D-myo-inositol 5-phosphate. ATP + 1-Phosphatidyl-D-myo-inositol <=> ADP + 1-Phosphatidyl-1D-myo-inositol 5-phosphate (R10951, EC 2.7.1.150). Catalysed by 1-phosphatidylinositol-3-phosphate 5-kinase: Fab1.

[Other genes on the map]
- 139108467: calmodulin isoform X1 [K02183]
- Pkc53e (139101142): classical protein kinase C alpha type [K02677; EC 2.7.11.13]
- 139109147: inositol 1,4,5-triphosphate receptor type 1 [K04958]
- 139108840: Golgi-resident PAP phosphatase [K15759; EC 3.1.3.7]

This pathway is Phosphatidylinositol signaling system - Cardiocondyla obscurior.
KEGG pathway cobs04070
Class: Environmental Information Processing > Signal transduction
